Pathway: Chloroalkane and chloroalkene degradation - Pseudanabaenococcus habilitatus
KEGG pathway synp00625
Organism: Pseudanabaenococcus habilitatus (Prokaryotes > Bacteria > Cyanobacteriota > Pseudanabaenococcus)
The steps and any description are KEGG's general ones. This genome's genes are matched to them by orthology.
Class: Metabolism > Xenobiotics biodegradation and metabolism

Reactions
* Chloroacetaldehyde => Chloroacetic acid. Chloroacetaldehyde + NAD+ + H2O <=> Chloroacetic acid + NADH + H+ (R05286, EC 1.2.1.3). Catalysed by aldehyde dehydrogenase (NAD+): Syn7502_00685.
* trans-3-Chloro-2-propene-1-ol => trans-3-Chloroallyl aldehyde. trans-3-Chloro-2-propene-1-ol + NAD+ <=> trans-3-Chloroallyl aldehyde + NADH + H+ (R05233, EC 1.1.1.1). Catalysed by S-(hydroxymethyl)glutathione dehydrogenase / alcohol dehydrogenase: Syn7502_03386.
* trans-3-Chloroallyl aldehyde => trans-3-Chloroacrylic acid. trans-3-Chloroallyl aldehyde + H2O <=> trans-3-Chloroacrylic acid + 2 H+ (R05237, EC 1.2.1.3). Catalysed by aldehyde dehydrogenase (NAD+): Syn7502_00685.
* cis-3-Chloro-2-propene-1-ol => cis-3-Chloroallyl aldehyde. cis-3-Chloro-2-propene-1-ol + NAD+ <=> cis-3-Chloroallyl aldehyde + NADH + H+ (R05234, EC 1.1.1.1). Catalysed by S-(hydroxymethyl)glutathione dehydrogenase / alcohol dehydrogenase: Syn7502_03386.
* cis-3-Chloroallyl aldehyde => cis-3-Chloroacrylic acid. cis-3-Chloroallyl aldehyde + H2O <=> cis-3-Chloroacrylic acid + 2 H+ (R05238, EC 1.2.1.3). Catalysed by aldehyde dehydrogenase (NAD+): Syn7502_00685.

Compounds on the reference map, across all species
CO2; Acetyl-CoA; Glyoxylate; Formate; Formaldehyde; Acetaldehyde; Glycolate; Oxalate; 3-Oxopropanoate; CO; Ethylene glycol; Acetylene; Dichloromethane; Ethylene; Ethylene oxide; trans-1,3-Dichloropropene; cis-1,3-Dichloropropene; trans-3-Chloro-2-propene-1-ol; cis-3-Chloro-2-propene-1-ol; trans-3-Chloroallyl aldehyde; trans-3-Chloroacrylic acid; cis-3-Chloroacrylic acid; 1,2-Dichloroethane; 2-Chloroethanol; Chloroacetaldehyde; Chloroacetic acid; Tetrachloroethene; Trichloroethene; trans-1,2-Dichloroethene; cis-1,2-Dichloroethene; Vinyl chloride; Trichloroethanol; TCE epoxide; Dichloroacetate; Trichloroacetate; Chloral; cis-3-Chloroallyl aldehyde; 1,1,1-Trichloroethane; 1,1-Dichloroethane; Chloroethane; Chloroethylene oxide; 2-Hydroxyethyl-CoM; 2-Chloro-2-hydroxyethyl-CoM

Related pathways
* Pyruvate metabolism; Glyoxylate and dicarboxylate metabolism; Methane metabolism
